D-alanine biosynthesis in Nocardiopsis alborubida

Class: Amino-acid biosynthesis. Proteins placed by automatic annotation (unreviewed entries).

Sub-pathway: D-alanine from L-alanine
Step 1 of 1: alanine racemase (EC 5.1.1.1). Genes: HGB44_23870 (A0A7X6MJ38), alr (HGB44_21585, A0A7X6RSF7)
  L-alanine = D-alanine [RHEA:20249]
